L-serine biosynthesis in Maribacter ulvicola

Class: Amino-acid biosynthesis. Proteins placed by automatic annotation (unreviewed entries).

Sub-pathway: L-serine from 3-phospho-D-glycerate
Step 1 of 3: phosphoglycerate dehydrogenase (EC 1.1.1.95); 2-oxoglutarate reductase (EC 1.1.1.399). Genes: SAMN05421797_10296 (A0A1N6TUK4)
  (2R)-3-phosphoglycerate + NAD(+) = 3-phosphooxypyruvate + NADH + H(+) [RHEA:12641]
  (R)-2-hydroxyglutarate + NAD(+) = 2-oxoglutarate + NADH + H(+) [RHEA:49612]
Step 2 of 3: phosphoserine transaminase (EC 2.6.1.52). Genes: serC (SAMN05421797_10779, A0A1N6YNU1)
  O-phospho-L-serine + 2-oxoglutarate = 3-phosphooxypyruvate + L-glutamate [RHEA:14329]
  4-(phosphooxy)-L-threonine + 2-oxoglutarate = (R)-3-hydroxy-2-oxo-4-phosphooxybutanoate + L-glutamate [RHEA:16573]
